A KEGG organism pathway
Organism: Hibiscus syriacus (Rose-of-Sharon) (Eukaryotes > Plants > Eudicots > Mallow family) (part 1 of 2)
Projected from a reference pathway through KEGG orthologs, so not all of it need apply to this organism.

[Interactions and regulation (reference wiring, genes placed by orthology)]
* 120114182 [FLS2] group (120114182 [FLS2], 120139855 [FLS2], 120147773 [FLS2], 120148147 [FLS2], 120159088 [FLS2], 120160389 [FLS2], 120160624 [FLS2], 120164999 [FLS2], 120214365 [FLS2], 120218184 [FLS2]) binds 120149694 [BAK1] group (120149694 [BAK1], 120150866 [BAK1], 120171427 [BAK1], 120175611 [BAK1], 120214961 [BAK1]) and 120114545 [CNGC] group (120114545 [CNGC], 120117031 [CNGC], 120117676 [CNGC], 120127415 [CNGC], 120127828 [CNGC], 120131178 [CNGC], 120131832 [CNGC], 120135716 [CNGC], 120138488 [CNGC], 120140012 [CNGC], 120140285 [CNGC], 120160485 [CNGC], 120162052 [CNGC], 120164810 [CNGC], 120166234 [CNGC], 120166696 [CNGC], 120166698 [CNGC], 120166786 [CNGC], 120170282 [CNGC], 120172984 [CNGC], 120174914 [CNGC], 120179424 [CNGC], 120187907 [CNGC], 120188776 [CNGC], 120194385 [CNGC], 120195649 [CNGC], 120196209 [CNGC]).
* Calcium cation activates 120114893 [CALM] group (120114893 [CALM], 120116395 [CALM], 120118405 [CALM], 120122258 [CALM], 120124330 [CALM], 120132128 [CALM], 120133134 [CALM], 120134965 [CALM], 120136000 [CALM], 120141992 [CALM], 120143437 [CALM], 120143698 [CALM], 120144189 [CALM], 120145742 [CALM], 120149980 [CALM], 120152539 [CALM], 120155516 [CALM], 120155752 [CALM], 120156877 [CALM], 120158509 [CALM], 120159676 [CALM], 120162235 [CALM], 120164718 [CALM], 120167691 [CALM], 120168128 [CALM], 120170356 [CALM], 120172598 [CALM], 120174462 [CALM], 120176263 [CALM], 120181624 [CALM], 120183303 [CALM], 120187235 [CALM], 120187854 [CALM], 120189293 [CALM], 120190689 [CALM], 120193870 [CALM], 120195599 [CALM], 120203266 [CALM], 120203344 [CALM], 120208388 [CALM], 120209104 [CALM], 120211681 [CALM], 120212981 [CALM], 120214476 [CALM], 120113390 [CML], 120113946 [CML], 120114919 [CML], 120115152 [CML], 120116918 [CML], 120117448 [CML], 120117758 [CML], 120117951 [CML], 120118974 [CML], 120122142 [CML], 120122183 [CML], 120122470 [CML], 120122592 [CML], 120124614 [CML], 120126048 [CML], 120126143 [CML], 120127182 [CML], 120127499 [CML], 120130225 [CML], 120130917 [CML], 120132501 [CML], 120132548 [CML], 120134518 [CML], 120134942 [CML], 120137338 [CML], 120137735 [CML], 120137822 [CML], 120138736 [CML], 120139360 [CML], 120139630 [CML], 120139792 [CML], 120140397 [CML], 120140433 [CML], 120140597 [CML], 120141739 [CML], 120143194 [CML], 120143527 [CML], 120145278 [CML], 120146149 [CML], 120146224 [CML], 120147671 [CML], 120151968 [CML], 120151987 [CML], 120152236 [CML], 120152795 [CML], 120153132 [CML], 120153530 [CML], 120155162 [CML], 120155590 [CML], 120155649 [CML], 120158268 [CML], 120159666 [CML], 120160240 [CML], 120161174 [CML], 120164938 [CML], 120165828 [CML], 120165959 [CML], 120169678 [CML], 120170487 [CML], 120171015 [CML], 120171961 [CML], 120173267 [CML], 120175081 [CML], 120176295 [CML], 120177093 [CML], 120178770 [CML], 120179486 [CML], 120181274 [CML], 120181337 [CML], 120182944 [CML], 120183879 [CML], 120184322 [CML], 120184764 [CML], 120186586 [CML], 120187166 [CML], 120187490 [CML], 120187988 [CML], 120189257 [CML], 120191174 [CML], 120192021 [CML], 120193665 [CML], 120195087 [CML], 120197030 [CML], 120197135 [CML], 120197905 [CML], 120198338 [CML], 120198733 [CML], 120200364 [CML], 120200481 [CML], 120200908 [CML], 120202139 [CML], 120203727 [CML], 120204382 [CML], 120204829 [CML], 120205149 [CML], 120205866 [CML], 120206568 [CML], 120206714 [CML], 120206900 [CML], 120208024 [CML], 120209087 [CML], 120209482 [CML], 120210671 [CML], 120211246 [CML], 120212093 [CML], 120212100 [CML], 120212647 [CML], 120213850 [CML], 120215264 [CML], 120216850 [CML], 120218010 [CML], 120218349 [CML], 120218663 [CML]), 120113741 [CPK] group (120113741 [CPK], 120114600 [CPK], 120115243 [CPK], 120116027 [CPK], 120116436 [CPK], 120117328 [CPK], 120118943 [CPK], 120119571 [CPK], 120121072 [CPK], 120122129 [CPK], 120122517 [CPK], 120123607 [CPK], 120124477 [CPK], 120125401 [CPK], 120125713 [CPK], 120127145 [CPK], 120128749 [CPK], 120130412 [CPK], 120132045 [CPK], 120132503 [CPK], 120132712 [CPK], 120135421 [CPK], 120135768 [CPK], 120136634 [CPK], 120137841 [CPK], 120139016 [CPK], 120140799 [CPK], 120140912 [CPK], 120141267 [CPK], 120142048 [CPK], 120142330 [CPK], 120142416 [CPK], 120143296 [CPK], 120143806 [CPK], 120144213 [CPK], 120144247 [CPK], 120145140 [CPK], 120146563 [CPK], 120146660 [CPK], 120147062 [CPK], 120148972 [CPK], 120150765 [CPK], 120150816 [CPK], 120151285 [CPK], 120153899 [CPK], 120154226 [CPK], 120155892 [CPK], 120158477 [CPK], 120159591 [CPK], 120159820 [CPK], 120160479 [CPK], 120160838 [CPK], 120162078 [CPK], 120167979 [CPK], 120171457 [CPK], 120171468 [CPK], 120171704 [CPK], 120172653 [CPK], 120172805 [CPK], 120172839 [CPK], 120173301 [CPK], 120175616 [CPK], 120177126 [CPK], 120178727 [CPK], 120180659 [CPK], 120181255 [CPK], 120185360 [CPK], 120185361 [CPK], 120185668 [CPK], 120185956 [CPK], 120187985 [CPK], 120188016 [CPK], 120188050 [CPK], 120190590 [CPK], 120191217 [CPK], 120193709 [CPK], 120194429 [CPK], 120194912 [CPK], 120195331 [CPK], 120195844 [CPK], 120195853 [CPK], 120196766 [CPK], 120196943 [CPK], 120198118 [CPK], 120198245 [CPK], 120200194 [CPK], 120200369 [CPK], 120202319 [CPK], 120202504 [CPK], 120207581 [CPK], 120208117 [CPK], 120209005 [CPK], 120211221 [CPK], 120212712 [CPK], 120214576 [CPK], 120218172 [CPK]) and 120117255 [RBOH] group (120117255 [RBOH], 120123604 [RBOH], 120138449 [RBOH], 120149913 [RBOH], 120157589 [RBOH], 120163341 [RBOH], 120173290 [RBOH], 120194198 [RBOH], 120197505 [RBOH], 120197871 [RBOH], 120215919 [RBOH]).
* Calcium cation indirectly activates 120119798 [MPK4] group (120119798 [MPK4], 120120787 [MPK4], 120153485 [MPK4], 120155231 [MPK4], 120173216 [MPK4], 120186882 [MPK4], 120188895 [MPK4], 120193473 [MPK4], 120201517 [MPK4], 120207204 [MPK4], 120215651 [MPK4]) and 120131430 [MPK3] group (120131430 [MPK3], 120148180 [MPK3], 120182737 [MPK3], 120115078 [MPK6], 120126232 [MPK6], 120135208 [MPK6], 120146694 [MPK6], 120152907 [MPK6], 120169534 [MPK6], 120200728 [MPK6], 120218017 [MPK6], 120219493 [MPK6]).
* 120113741 [CPK] group activates 120117255 [RBOH] group by phosphorylation.
* 120114893 [CALM] group activates 120215911 [NOA1].
* 120119798 [MPK4] group indirectly activates 120116012 [WRKY33] group (120116012 [WRKY33], 120129271 [WRKY33], 120148217 [WRKY33], 120150992 [WRKY33], 120179203 [WRKY33], 120188304 [WRKY33], 120206307 [WRKY33]).
* 120131430 [MPK3] group indirectly activates 120114342 [WRKY29] group (120114342 [WRKY29], 120120790 [WRKY29], 120123628 [WRKY29], 120146365 [WRKY29], 120166826 [WRKY29], 120173299 [WRKY29], 120193486 [WRKY29], 120136298 [WRKY22], 120153488 [WRKY22], 120161004 [WRKY22], 120199604 [WRKY22], 120208092 [WRKY22], 120215642 [WRKY22]).
* 120114182 [FLS2] group activates 120129956 [MEKK1] group (120129956 [MEKK1], 120152900 [MEKK1], 120156013 [MEKK1], 120180410 [MEKK1], 120191180 [MEKK1], 120203104 [MEKK1], 120218591 [MEKK1]).
* 120129956 [MEKK1] group indirectly activates 120119798 [MPK4] group.
* 120129956 [MEKK1] group activates 120117872 [MAP2K1]/120166329 [MAP2K1]/120167821 [MAP2K1] and 120191478 [MKK4_5]/120194422 [MKK4_5] by phosphorylation.
* 120191478 [MKK4_5]/120194422 [MKK4_5] activates 120131430 [MPK3] group by phosphorylation.
* 120117872 [MAP2K1]/120166329 [MAP2K1]/120167821 [MAP2K1] activates 120119798 [MPK4] group by phosphorylation.
* 120117872 [MAP2K1]/120166329 [MAP2K1]/120167821 [MAP2K1] indirectly activates 120131430 [MPK3] group.
* 120126955 [RIN4] group (120126955 [RIN4], 120143557 [RIN4], 120147101 [RIN4], 120153186 [RIN4], 120153817 [RIN4], 120158221 [RIN4], 120161253 [RIN4], 120166076 [RIN4], 120171110 [RIN4], 120182777 [RIN4], 120188834 [RIN4], 120204017 [RIN4], 120205382 [RIN4]) binds 120123979 [RPM1] group (120123979 [RPM1], 120139138 [RPM1], 120141515 [RPM1], 120145028 [RPM1], 120150326 [RPM1], 120150458 [RPM1], 120150494 [RPM1], 120174348 [RPM1], 120183256 [RPM1], 120188889 [RPM1], 120206953 [RPM1], 120211886 [RPM1]).
* 120123979 [RPM1] group indirectly activates the complex of 120126109 [HSP90B] group (120126109 [HSP90B], 120126384 [HSP90B], 120126911 [HSP90B], 120131082 [HSP90B], 120134665 [HSP90B], 120160511 [HSP90B], 120168234 [HSP90B], 120169445 [HSP90B], 120190650 [HSP90B], 120210710 [HSP90B], 120216695 [HSP90B], 120117787 [HSP90A], 120121428 [HSP90A], 120123624 [HSP90A], 120129730 [HSP90A], 120172462 [HSP90A], 120175869 [HSP90A], 120179860 [HSP90A], 120186711 [HSP90A]) + 120157392 [SUGT1] group (120157392 [SUGT1], 120184041 [SUGT1], 120210642 [SUGT1], 120216137 [SUGT1]) + 120134986 [RAR1]/120206654 [RAR1].
* 120126955 [RIN4] group activates 120127824 [RPS2] group (120127824 [RPS2], 120128263 [RPS2], 120152507 [RPS2], 120156743 [RPS2], 120169125 [RPS2], 120169128 [RPS2], 120169148 [RPS2], 120169149 [RPS2], 120169155 [RPS2], 120169172 [RPS2], 120169173 [RPS2], 120198482 [RPS2], 120201136 [RPS2], 120202811 [RPS2], 120213796 [RPS2]) by dissociation.
* 120127824 [RPS2] group indirectly activates the complex of 120126109 [HSP90B] group + 120157392 [SUGT1] group + 120134986 [RAR1]/120206654 [RAR1].

[Genes]
* 120113390: calcium-binding protein CML [K13448]
* 120113741: calcium-dependent protein kinase 26-like [K13412; EC 2.7.11.1]
* 120113946: calcium-binding protein CML [K13448]
* 120114008: chitin elicitor receptor kinase 1 [K13429]
* 120114035: PTI1-like tyrosine-protein kinase 3 [K13436; EC 2.7.11.1]
* 120114182: probable inactive leucine-rich repeat receptor kinase XIAO [K13420; EC 2.7.11.1]
* 120114342: WRKY transcription factor 22-like [K13426]
* 120114545: protein CNGC15b-like [K05391]
* 120114600: calcium-dependent protein kinase 29-like [K13412; EC 2.7.11.1]
* 120114893: calmodulin-like [K02183]
* 120114919: calcium-binding protein CML [K13448]
* 120115000: pto-interacting protein 1-like isoform X1 [K13436; EC 2.7.11.1]
* 120115078: mitogen-activated protein kinase homolog MMK1-like [K14512; EC 2.7.11.24]
* 120115152: calcium-binding protein CML [K13448]
* 120115243: calcium-dependent protein kinase 17-like [K13412; EC 2.7.11.1]
* 120116012: probable WRKY transcription factor 33 [K13424]
* 120116027: calcium-dependent protein kinase 13-like [K13412; EC 2.7.11.1]
* 120116395: calmodulin-7-like [K02183]
* 120116436: calcium-dependent protein kinase 8-like [K13412; EC 2.7.11.1]
* 120116676: 3-ketoacyl-CoA synthase 12-like [K15397; EC 2.3.1.199]
* 120116918: calcium-binding protein CML [K13448]
* 120117031: putative cyclic nucleotide-gated ion channel 8 [K05391]
* 120117255: respiratory burst oxidase [K13447; EC 1.6.3.-, 1.11.1.-]
* 120117328: CDPK-related kinase 4-like isoform X1 [K13412; EC 2.7.11.1]
* 120117448: calcium-binding protein CML [K13448]
* 120117660: 3-ketoacyl-CoA synthase 10-like [K15397; EC 2.3.1.199]
* 120117676: probable cyclic nucleotide-gated ion channel 5 [K05391]
* 120117758: calcium-binding protein CML [K13448]
* 120117787: heat shock protein 83-like [K04079]
* 120117872: mitogen-activated protein kinase kinase 6 [K04368; EC 2.7.12.2]
* 120117951: calcium-binding protein CML [K13448]
* 120118405: calmodulin [K02183]
* 120118943: calcium-dependent protein kinase 28-like [K13412; EC 2.7.11.1]
* 120118974: calcium-binding protein CML [K13448]
* 120119571: calcium-dependent protein kinase 2-like [K13412; EC 2.7.11.1]
* 120119798: mitogen-activated protein kinase homolog MMK2 [K20600; EC 2.7.11.24]
* 120119847: LOW QUALITY PROTEIN: WRKY transcription factor 1-like [K18834]
* 120120218: pto-interacting protein 1-like [K13436; EC 2.7.11.1]
* 120120787: mitogen-activated protein kinase 2-like [K20600; EC 2.7.11.24]
* 120120790: probable WRKY transcription factor 29 isoform X1 [K13426]
* 120121072: calcium-dependent protein kinase 11-like [K13412; EC 2.7.11.1]
* 120121428: heat shock protein 81-1-like [K04079]
* 120122129: LOW QUALITY PROTEIN: calcium-dependent protein kinase 2-like [K13412; EC 2.7.11.1]
* 120122142: calcium-binding protein CML [K13448]
* 120122183: calcium-binding protein CML [K13448]
* 120122258: probable calcium-binding protein CML47 [K02183]
* 120122470: calcium-binding protein CML [K13448]
* 120122517: calcium-dependent protein kinase 28-like [K13412; EC 2.7.11.1]
* 120122592: calcium-binding protein CML [K13448]
* 120123109: probable WRKY transcription factor 2 [K18835]
* 120123604: respiratory burst oxidase [K13447; EC 1.6.3.-, 1.11.1.-]
* 120123607: calcium-dependent protein kinase 3-like isoform X1 [K13412; EC 2.7.11.1]
* 120123624: heat shock protein 90-1-like [K04079]
* 120123628: probable WRKY transcription factor 29 [K13426]
* 120123979: disease resistance protein RPM1 [K13457]
* 120124330: calmodulin-7-like [K02183]
* 120124477: calcium-dependent protein kinase 7-like [K13412; EC 2.7.11.1]
* 120124614: calcium-binding protein CML [K13448]
* 120125110: elongation factor Tu, chloroplastic-like [K02358]
* 120125401: calcium-dependent protein kinase 28-like [K13412; EC 2.7.11.1]
* 120125713: CDPK-related kinase 5-like isoform X1 [K13412; EC 2.7.11.1]
* 120126048: calcium-binding protein CML [K13448]
* 120126109: heat shock protein 90kDa beta [K09487]
* 120126143: calcium-binding protein CML [K13448]
* 120126232: mitogen-activated protein kinase homolog MMK1-like [K14512; EC 2.7.11.24]
* 120126384: heat shock protein 90kDa beta [K09487]
* 120126911: heat shock protein 90kDa beta [K09487]
* 120126955: RPM1-interacting protein 4 [K13456]
* 120127145: CDPK-related kinase 5-like [K13412; EC 2.7.11.1]
* 120127182: calcium-binding protein CML [K13448]
* 120127205: elongation factor Tu, mitochondrial-like [K02358]
* 120127372: pto-interacting protein 1-like [K13436; EC 2.7.11.1]
* 120127415: putative cyclic nucleotide-gated ion channel 13 [K05391]
* 120127499: calcium-binding protein CML [K13448]
* 120127613: enhanced disease susceptibility 1 protein [K18875]
* 120127824: disease resistance protein RPS2 [K13459]
* 120127828: cyclic nucleotide-gated ion channel 4-like [K05391]
* 120128263: disease resistance protein RPS2 [K13459]
* 120128749: calcium-dependent protein kinase 1-like [K13412; EC 2.7.11.1]
* 120129271: LOW QUALITY PROTEIN: probable WRKY transcription factor 26 [K13424]
* 120129614: probable WRKY transcription factor 2 [K18835]
* 120129730: heat shock protein 90-2 [K04079]
* 120129956: mitogen-activated protein kinase kinase kinase 1-like [K13414; EC 2.7.11.25]
* 120130225: calcium-binding protein CML [K13448]
* 120130412: calcium-dependent protein kinase 24-like [K13412; EC 2.7.11.1]
* 120130430: PTI1-like tyrosine-protein kinase 3 [K13436; EC 2.7.11.1]
* 120130917: calcium-binding protein CML [K13448]
* 120131082: heat shock protein 90kDa beta [K09487]
* 120131178: putative cyclic nucleotide-gated ion channel 13 [K05391]
* 120131430: mitogen-activated protein kinase 3-like [K20536; EC 2.7.11.24]
* 120131832: putative cyclic nucleotide-gated ion channel 8 [K05391]
* 120132045: calcium-dependent protein kinase 17-like [K13412; EC 2.7.11.1]
* 120132128: calmodulin-7 [K02183]
* 120132501: calcium-binding protein CML [K13448]
* 120132503: calcium-dependent protein kinase 10-like [K13412; EC 2.7.11.1]
* 120132548: calcium-binding protein CML [K13448]
* 120132712: calcium-dependent protein kinase 3-like [K13412; EC 2.7.11.1]
* 120133134: calmodulin-like [K02183]
* 120133342: chitin elicitor receptor kinase 1 [K13429]
* 120134255: pathogenesis-related protein 1 [K13449]
* 120134518: calcium-binding protein CML [K13448]
* 120134618: 3-ketoacyl-CoA synthase 6 [K15397; EC 2.3.1.199]
* 120134665: heat shock protein 90kDa beta [K09487]
* 120134923: 3-ketoacyl-CoA synthase 11-like [K15397; EC 2.3.1.199]
* 120134942: calcium-binding protein CML [K13448]
* 120134965: calcium-binding protein CP1-like [K02183]
* 120134986: disease resistance protein [K13458]
* 120135130: PTI1-like tyrosine-protein kinase 3 [K13436; EC 2.7.11.1]
* 120135208: mitogen-activated protein kinase homolog MMK1-like [K14512; EC 2.7.11.24]
* 120135349: 3-ketoacyl-CoA synthase 1-like [K15397; EC 2.3.1.199]
* 120135421: CDPK-related kinase 3-like [K13412; EC 2.7.11.1]
* 120135716: probable cyclic nucleotide-gated ion channel 16 [K05391]
* 120135768: calcium-dependent protein kinase 10-like [K13412; EC 2.7.11.1]
* 120136000: probable calcium-binding protein CML46 [K02183]
* 120136298: WRKY transcription factor 22-like [K13425]
* 120136634: calcium-dependent protein kinase 34-like [K13412; EC 2.7.11.1]
* 120136693: pathogenesis-related protein 1 [K13449]
* 120136702: LOW QUALITY PROTEIN: probable WRKY transcription factor 2 [K18835]
* 120136754: pto-interacting protein 1-like [K13436; EC 2.7.11.1]
* 120137338: calcium-binding protein CML [K13448]
* 120137735: calcium-binding protein CML [K13448]
* 120137822: calcium-binding protein CML [K13448]
* 120137841: calcium-dependent protein kinase 28-like [K13412; EC 2.7.11.1]
* 120138449: respiratory burst oxidase [K13447; EC 1.6.3.-, 1.11.1.-]
* 120138488: cyclic nucleotide-gated ion channel 18-like [K05391]
* 120138736: calcium-binding protein CML [K13448]
* 120139016: CDPK-related kinase 5 isoform X1 [K13412; EC 2.7.11.1]
* 120139138: disease resistance protein RPM1 [K13457]
* 120139360: calcium-binding protein CML [K13448]
* 120139424: 3-ketoacyl-CoA synthase 11-like [K15397; EC 2.3.1.199]
* 120139475: LOW QUALITY PROTEIN: elongation factor Tu, chloroplastic-like [K02358]
* 120139630: calcium-binding protein CML [K13448]
* 120139792: calcium-binding protein CML [K13448]
* 120139855: LRR receptor-like serine/threonine-protein kinase EFR [K13420; EC 2.7.11.1]
* 120140012: cyclic nucleotide-gated ion channel 1-like [K05391]
* 120140285: cyclic nucleotide-gated ion channel 2-like [K05391]
* 120140360: serine/threonine-protein kinase PBS1-like [K13430; EC 2.7.11.1]
* 120140397: calcium-binding protein CML [K13448]
* 120140433: calcium-binding protein CML [K13448]
* 120140597: calcium-binding protein CML [K13448]
* 120140799: calcium-dependent protein kinase 10-like [K13412; EC 2.7.11.1]
* 120140912: calcium-dependent protein kinase 3-like [K13412; EC 2.7.11.1]
* 120141267: CDPK-related kinase 3-like [K13412; EC 2.7.11.1]
* 120141515: disease resistance protein RPM1 [K13457]
* 120141739: calcium-binding protein CML [K13448]
* 120141992: calmodulin-7 [K02183]
* 120142048: calcium-dependent protein kinase 17-like [K13412; EC 2.7.11.1]
* 120142062: pathogenesis-related protein 1 [K13449]
* 120142330: calcium-dependent protein kinase 34-like [K13412; EC 2.7.11.1]
* 120142416: calcium-dependent protein kinase 13 [K13412; EC 2.7.11.1]
* 120143194: calcium-binding protein CML [K13448]
* 120143296: calcium-dependent protein kinase 24-like [K13412; EC 2.7.11.1]
* 120143437: calmodulin-7 [K02183]
* 120143527: calcium-binding protein CML [K13448]
* 120143557: RPM1-interacting protein 4 [K13456]
* 120143698: calmodulin-like [K02183]
* 120143806: calcium-dependent protein kinase 24-like [K13412; EC 2.7.11.1]
* 120143877: cysteine protease RD19A-like [K01373; EC 3.4.22.41]
* 120144189: calmodulin-7 [K02183]
* 120144213: calcium-dependent protein kinase 7-like [K13412; EC 2.7.11.1]
* 120144247: calcium-dependent protein kinase 34-like [K13412; EC 2.7.11.1]
* 120145028: disease resistance protein RPM1 [K13457]
* 120145140: calcium-dependent protein kinase 34-like [K13412; EC 2.7.11.1]
* 120145278: calcium-binding protein CML [K13448]
* 120145582: 3-ketoacyl-CoA synthase 6-like [K15397; EC 2.3.1.199]
* 120145742: calmodulin-7 [K02183]
* 120146149: calcium-binding protein CML [K13448]
* 120146224: calcium-binding protein CML [K13448]
* 120146365: probable WRKY transcription factor 29 [K13426]
* 120146563: calcium-dependent protein kinase 32-like [K13412; EC 2.7.11.1]
* 120146660: calcium-dependent protein kinase 26-like [K13412; EC 2.7.11.1]
* 120146694: mitogen-activated protein kinase homolog MMK1-like [K14512; EC 2.7.11.24]
* 120147061: 3-ketoacyl-CoA synthase 19-like [K15397; EC 2.3.1.199]
* 120147062: calcium and calcium/calmodulin-dependent serine/threonine-protein kinase DMI-3-like [K13412; EC 2.7.11.1]
* 120147101: RPM1-interacting protein 4 [K13456]
* 120147306: pathogenesis-related genes transcriptional activator PTI5-like [K13433]
* 120147671: calcium-binding protein CML [K13448]
* 120147773: probable leucine-rich repeat receptor-like protein kinase At2g33170 [K13420; EC 2.7.11.1]
* 120148147: LRR receptor-like serine/threonine-protein kinase EFR [K13420; EC 2.7.11.1]
* 120148180: mitogen-activated protein kinase 3 isoform X1 [K20536; EC 2.7.11.24]
* 120148217: probable WRKY transcription factor 26 [K13424]
* 120148675: EIX receptor 1/2 [K13466]
* 120148972: calcium-dependent protein kinase 17-like [K13412; EC 2.7.11.1]
* 120149694: BRASSINOSTEROID INSENSITIVE 1-associated receptor kinase 1-like isoform X1 [K13416; EC 2.7.10.1, 2.7.11.1]
* 120149913: respiratory burst oxidase [K13447; EC 1.6.3.-, 1.11.1.-]
* 120149980: calmodulin-7-like [K02183]
* 120150219: EIX receptor 1/2 [K13466]
* 120150326: disease resistance protein RPM1 [K13457]
* 120150458: disease resistance protein RPM1 [K13457]
* 120150494: disease resistance protein RPM1 [K13457]
* 120150521: cysteine protease RD19A-like [K01373; EC 3.4.22.41]
* 120150636: 3-ketoacyl-CoA synthase 12-like [K15397; EC 2.3.1.199]
* 120150765: calcium-dependent protein kinase 26-like [K13412; EC 2.7.11.1]
* 120150816: calcium-dependent protein kinase 13-like [K13412; EC 2.7.11.1]
* 120150866: BRASSINOSTEROID INSENSITIVE 1-associated receptor kinase 1-like [K13416; EC 2.7.10.1, 2.7.11.1]
* 120150988: serine/threonine-protein kinase PBS1-like [K13430; EC 2.7.11.1]
* 120150992: probable WRKY transcription factor 33 [K13424]
* 120151285: calcium-dependent protein kinase 21-like [K13412; EC 2.7.11.1]
* 120151560: 3-ketoacyl-CoA synthase 6-like [K15397; EC 2.3.1.199]
* 120151968: calcium-binding protein CML [K13448]
* 120151987: calcium-binding protein CML [K13448]
* 120152086: elongation factor Tu, mitochondrial-like [K02358]
* 120152236: calcium-binding protein CML [K13448]
* 120152507: disease resistance protein RPS2 [K13459]
* 120152539: calcium-binding protein CP1-like [K02183]
* 120152543: pto-interacting protein 1-like [K13436; EC 2.7.11.1]
* 120152795: calcium-binding protein CML [K13448]
* 120152900: mitogen-activated protein kinase kinase kinase 1-like [K13414; EC 2.7.11.25]
* 120152907: mitogen-activated protein kinase homolog MMK1-like [K14512; EC 2.7.11.24]

The pathway described above: Plant-pathogen interaction - Hibiscus syriacus (Rose-of-Sharon)
KEGG pathway hsyr04626
Class: Organismal Systems > Environmental adaptation

Plants lack animal-like adaptive immunity mechanisms, and therefore have evolved a specific system with multiple layers against invading pathogens. The primary response includes the perception of pathogens by cell-surface pattern-recognition receptors (PRRs) and is referred to as PAMP-triggered immunity (PTI). Activation of FLS2 and EFR triggers MAPK signaling pathway that activates defense genes for antimictobial compounds. The increase in the cytosolic Ca2+ concentration is also a regulator for production of reactive oxygen species and localized programmed cell death/hypersensitive response. The secondary response is called effector-triggered immunity (ETI). Pathogens can acquire the ability to suppress PTI by directly injecting effector proteins into the plant cell through secretion systems. In addition, pathogens can manipulate plant hormone signaling pathways to evade host immune responses using coronatine toxin. Some plants possess specific intracellular surveillance proteins (R proteins) to monitor the presence of pathogen virulence proteins. This ETI occurs with localized programmed cell death to arrest pathogen growth, resulting in cultivar-specific disease resistance.
